A KEGG organism pathway
Organism: Helobdella robusta (Eukaryotes > Animals > other Protostomes > Annelids)
Genes are placed on KEGG's reference pathway by orthology. The organism may not use every step.

## Genes
  HELRODRAFT_105574: hypothetical protein [K11462]
  HELRODRAFT_157495: hypothetical protein [K10752]
  HELRODRAFT_159438: hypothetical protein [K17452]
  HELRODRAFT_188801: hypothetical protein [K08588; EC 3.4.19.12]
  HELRODRAFT_103978: hypothetical protein [K09667; EC 2.4.1.255]
  HELRODRAFT_157199: hypothetical protein [K14966]
  HELRODRAFT_160629: hypothetical protein [K23219]
  HELRODRAFT_193450: hypothetical protein [K23219]
  HELRODRAFT_184809: hypothetical protein [K10695; EC 2.3.2.27]
  HELRODRAFT_115837: hypothetical protein [K11461]
  HELRODRAFT_184920: hypothetical protein [K06689; EC 2.3.2.23]
  [EC:2.3.2.23]
  HELRODRAFT_82387: hypothetical protein [K06689; EC 2.3.2.23]
  HELRODRAFT_193935: hypothetical protein [K11469]
  HELRODRAFT_104360: hypothetical protein [K10276; EC 1.14.11.27]
  HELRODRAFT_67291: hypothetical protein [K03094]
  HELRODRAFT_97558: hypothetical protein [K11838; EC 3.4.19.12]
  HELRODRAFT_186448: hypothetical protein [K11488]
  HELRODRAFT_104986: hypothetical protein [K03115]
  HELRODRAFT_185332: hypothetical protein [K11805]
  HELRODRAFT_180151: hypothetical protein [K14827]
  HELRODRAFT_168416: hypothetical protein [K04498; EC 2.3.1.48]
  HELRODRAFT_192840: hypothetical protein [K04498; EC 2.3.1.48]
  HELRODRAFT_95876: hypothetical protein [K04498; EC 2.3.1.48]
  HELRODRAFT_85565: hypothetical protein [K04453]
  HELRODRAFT_83337: hypothetical protein [K14963]
  HELRODRAFT_194553: hypothetical protein [K06067; EC 3.5.1.98]

Name of this pathway: Polycomb repressive complex - Helobdella robusta
KEGG pathway hro03083
Class: Genetic Information Processing > Chromosome
